L-valine degradation in Brachypodius melanocephalos

Class: Amino-acid degradation. Proteins placed by automatic annotation (unreviewed entries).

Member: 3-hydroxyisobutyryl-CoA hydrolase (EC 3.1.2.4). Genes: Hibch (BRAATR_R03737, A0A7K7LQN7)
  3-hydroxy-2-methylpropanoyl-CoA + H2O = 3-hydroxy-2-methylpropanoate + CoA + H(+) [RHEA:20888]
